Trehalose biosynthesis in Caulobacter vibrioides OR37

Class: Glycan biosynthesis. Proteins placed by automatic annotation (unreviewed entries).

Member: alpha,alpha-trehalose-phosphate synthase (UDP-forming) (EC 2.4.1.15). Genes: OR37_01153 (R0EBV1)
  D-glucose 6-phosphate + UDP-alpha-D-glucose = alpha,alpha-trehalose 6-phosphate + UDP + H(+) [RHEA:18889]
Member: trehalose-phosphatase (EC 3.1.3.12). Genes: OR37_01152 (R0EPH3)
  alpha,alpha-trehalose 6-phosphate + H2O = alpha,alpha-trehalose + phosphate [RHEA:23420]
